Regulon: maker-scaffold02275-augustus-gene-0.16 targets (part 10 of 24)
Species: Castanea mollissima
Database: PlantRegMap

Genes with the motif in their promoter, continued:
g10446, g2599, g41962, g39366, maker-scaffold25771-augustus-gene-0.4, g10507, g43742, g38640, maker-scaffold24313-snap-gene-0.5, g38933, g23975, maker-scaffold01633-snap-gene-0.22, maker-scaffold00711-augustus-gene-0.27, snap_masked-scaffold00565-abinit-gene-1.10, g61101, g19113, g63477, g51232, g21415, maker-scaffold01366-snap-gene-0.28, g51673, augustus_masked-scaffold03860-abinit-gene-0.2, g69557, g48542, maker-scaffold08073-snap-gene-0.17,
g59857, maker-scaffold11519-augustus-gene-0.3, maker-scaffold01276-augustus-gene-0.33, maker-scaffold06019-augustus-gene-0.9, maker-scaffold01271-snap-gene-0.47, g27581, snap_masked-scaffold04670-abinit-gene-0.12, g36475, maker-scaffold30524-augustus-gene-0.2, augustus_masked-scaffold02769-abinit-gene-0.7, maker-scaffold02344-augustus-gene-0.16, augustus_masked-scaffold04082-abinit-gene-0.6, maker-scaffold02695-augustus-gene-0.26, maker-scaffold02099-snap-gene-0.33, g67, maker-scaffold01063-snap-gene-0.45, maker-scaffold08362-augustus-gene-0.10, g31669, g57472, augustus_masked-scaffold13577-abinit-gene-0.0, g59547, g55069, g57695, g65110, g9079,
g43307, maker-scaffold06891-augustus-gene-0.11, g71811, g10945, g28187, g35776, maker-scaffold05297-augustus-gene-0.9, g61088, g31680, g56899, g22690, g63062, g36653, g65796, augustus_masked-scaffold12722-abinit-gene-0.2, g57790, g30322, g406, g44630, g5205, maker-scaffold17222-snap-gene-0.4, maker-scaffold04243-snap-gene-0.21, g6258, g1306, g54819,
g16696, g8422, g55387, g62145, g29909, g27325, g40168, g8971, snap_masked-scaffold05341-abinit-gene-0.18, maker-scaffold04649-augustus-gene-0.19, maker-scaffold00436-augustus-gene-0.34, g20463, augustus_masked-scaffold02192-abinit-gene-0.2, g62722, g37991, maker-scaffold00084-augustus-gene-1.39, g56848, g61062, snap_masked-scaffold04225-abinit-gene-0.16, g51416, maker-scaffold01211-snap-gene-0.35, g56695, g74945, g15001, g22382,
g36327, augustus_masked-scaffold01880-abinit-gene-0.1, g52248, g51579, g22240, g34165, maker-scaffold16396-snap-gene-0.6, g18624, augustus_masked-scaffold02731-abinit-gene-0.2, g5880, g47949, g65153, maker-scaffold01779-augustus-gene-0.29, g26812, snap_masked-scaffold02281-abinit-gene-0.9, maker-scaffold06363-snap-gene-0.18, g36001, augustus_masked-scaffold11131-abinit-gene-0.2, g35148, g52797, g60134, g57517, g11933, maker-scaffold16271-augustus-gene-0.7, augustus_masked-scaffold10134-abinit-gene-0.0,
g67490, g33502, g54476, maker-scaffold38694-snap-gene-0.3, g66902, g25323, maker-scaffold00949-augustus-gene-0.21, g59036, g16568, g79122, maker-scaffold01223-snap-gene-0.30, g6269, g10788, maker-scaffold01684-augustus-gene-0.31, augustus_masked-scaffold03797-abinit-gene-0.0, g30727, g19704, maker-scaffold03167-augustus-gene-0.16, g4752, g69701, g7699, g65257, g53131, g23547, g51970,
maker-scaffold07284-snap-gene-0.11, g37099, maker-scaffold09518-augustus-gene-0.4, snap_masked-scaffold07594-abinit-gene-0.10, maker-scaffold04778-augustus-gene-0.6, augustus_masked-scaffold00742-abinit-gene-0.2, augustus_masked-scaffold08111-abinit-gene-0.3, maker-scaffold16665-snap-gene-0.3, g74136, g24829, augustus_masked-scaffold00824-abinit-gene-0.7, maker-scaffold05891-snap-gene-0.23, g28171, g5192, g26178, maker-scaffold00133-augustus-gene-1.20, g19592, augustus_masked-scaffold08094-abinit-gene-0.1, augustus_masked-scaffold01455-abinit-gene-0.7, g28388, augustus_masked-scaffold05398-abinit-gene-0.4, g37441, maker-scaffold04065-augustus-gene-0.5, g21366, augustus_masked-scaffold16871-abinit-gene-0.0,
g5213, maker-scaffold01228-snap-gene-0.68, snap_masked-scaffold10156-abinit-gene-0.7, g2259, g60884, g28560, g17115, g1221, g7652, maker-scaffold11774-augustus-gene-0.5, g31321, g54000, g3376, g42867, g2256, g74608, g27631, maker-scaffold00715-augustus-gene-0.35, g24361, augustus_masked-scaffold16080-abinit-gene-0.0, snap_masked-scaffold02488-abinit-gene-0.27, g3332, g16468, g1944, g22739,
g20771, g67365, snap_masked-scaffold02226-abinit-gene-0.14, g33058, g22605, g977, maker-scaffold00962-snap-gene-0.44, g74156, g32188, g26098, g27470, g40988, g59163, maker-scaffold19714-augustus-gene-0.2, maker-scaffold05517-snap-gene-0.16, g26869, g49516, g41626, g53924, g175, maker-scaffold00316-augustus-gene-1.13, maker-scaffold15610-augustus-gene-0.5, g31694, maker-scaffold02404-snap-gene-0.29, g32518,
g1023, g7523, maker-scaffold00293-snap-gene-0.39, g16383, maker-scaffold01530-augustus-gene-0.25, g32175, g18174, augustus_masked-scaffold01241-abinit-gene-0.12, g48959, augustus_masked-scaffold02412-abinit-gene-0.8, g53282, augustus_masked-scaffold02293-abinit-gene-0.7, snap_masked-scaffold00133-abinit-gene-0.18, maker-scaffold05675-snap-gene-0.14, g12184, maker-scaffold00060-snap-gene-1.66, g20014, maker-scaffold24754-augustus-gene-0.1, maker-scaffold06765-augustus-gene-0.11, g60273, augustus_masked-scaffold03533-abinit-gene-0.3, g46120, g23359, g36426, augustus_masked-scaffold02758-abinit-gene-0.2,
g76589, maker-scaffold02055-snap-gene-0.23, maker-scaffold00087-augustus-gene-0.43, g63509, g41895, maker-scaffold03478-snap-gene-0.18, g18181, g15422, g66664, g45906, g17953, maker-scaffold00053-snap-gene-1.50, maker-scaffold04384-snap-gene-0.19, maker-scaffold05545-augustus-gene-0.14, g28175, g12860, g23216, g61904, g67885, g1039, maker-scaffold01695-augustus-gene-0.23, g35985, g50492, g10300, maker-scaffold01378-snap-gene-0.29,
g58244, g17876, g67328, g69225, g37547, g18593, g57324, g32011, g35295, g55202, maker-scaffold01642-snap-gene-0.40, g25361, g2511, g9516, augustus_masked-scaffold04329-abinit-gene-0.2, g6214, g15903, g31820, snap_masked-scaffold06163-abinit-gene-0.13, g41937, g68572, g74183, maker-scaffold03631-augustus-gene-0.8, augustus_masked-scaffold00110-abinit-gene-1.10, g44622,
g28528, augustus_masked-scaffold33211-abinit-gene-0.0, g27340, augustus_masked-scaffold03202-abinit-gene-0.1, g54538, augustus_masked-scaffold07076-abinit-gene-0.2, augustus_masked-scaffold23894-abinit-gene-0.0, g61609, g652, g23545, g67701, augustus_masked-scaffold09395-abinit-gene-0.2, g20195, maker-scaffold00159-augustus-gene-0.37, maker-scaffold13262-snap-gene-0.8, g54850, maker-scaffold11781-snap-gene-0.10, g55401, g69781, maker-scaffold11998-augustus-gene-0.6, g79902, maker-scaffold12150-snap-gene-0.9, g65617, augustus_masked-scaffold01491-abinit-gene-0.6, g1995,
snap_masked-scaffold05808-abinit-gene-0.14, g5421, g26952, maker-scaffold08329-snap-gene-0.16, snap_masked-scaffold03982-abinit-gene-0.14, maker-scaffold03370-snap-gene-0.28, maker-scaffold04384-snap-gene-0.20, maker-scaffold00139-augustus-gene-1.25, g67517, g46167, g73364, maker-scaffold03848-augustus-gene-0.25, g21304, g44363, g53099, g7714, augustus_masked-scaffold02647-abinit-gene-0.0, maker-scaffold00695-augustus-gene-0.37, maker-scaffold00774-augustus-gene-0.46, maker-scaffold11450-snap-gene-0.6, maker-scaffold01427-snap-gene-0.30, maker-scaffold05395-augustus-gene-0.18, maker-scaffold03015-snap-gene-0.27, g45615, maker-scaffold00038-snap-gene-1.33,
snap_masked-scaffold12136-abinit-gene-0.3, maker-scaffold00615-augustus-gene-0.52, g34512, snap_masked-scaffold04941-abinit-gene-0.12, g76386, augustus_masked-scaffold26023-abinit-gene-0.0, g28426, maker-scaffold10881-snap-gene-0.13, g11601, g5812, g373, g4287, augustus_masked-scaffold03139-abinit-gene-0.0, maker-scaffold01254-snap-gene-0.36, maker-scaffold01166-snap-gene-0.33, g68002, g75483, augustus_masked-scaffold07069-abinit-gene-0.1, g9309, g65465, g16069, g57617, g3610, g17864, g6501,
g10987, maker-scaffold12053-augustus-gene-0.8, snap_masked-scaffold03417-abinit-gene-0.24, g18474, g49748, maker-scaffold09647-snap-gene-0.16, g64709, g10220, maker-scaffold14581-augustus-gene-0.6, g38377, maker-scaffold00050-snap-gene-1.61, maker-scaffold00862-augustus-gene-0.43, g33297, g23824, g59491, augustus_masked-scaffold08056-abinit-gene-0.4, maker-scaffold01506-augustus-gene-0.30, g18471, g38212, maker-scaffold04206-snap-gene-0.33, g901, g47849, maker-scaffold20015-augustus-gene-0.4, maker-scaffold01593-augustus-gene-0.21, g16851,
g77002, g65627, maker-scaffold00602-augustus-gene-0.55, g12548, maker-scaffold02258-augustus-gene-0.31, g46384, g60418, maker-scaffold00152-snap-gene-1.25, maker-scaffold04602-augustus-gene-0.19, g63085, g64276, g1130, g27148, g17828, augustus_masked-scaffold02514-abinit-gene-0.1, g26316, g925, g57449, g71556, g38254, g24516, g64722, g3263, maker-scaffold00295-augustus-gene-0.35, g26438,
g26405, maker-scaffold01213-snap-gene-0.33, g35464, g51775, g41312, g71603, augustus_masked-scaffold21915-abinit-gene-0.0, augustus_masked-scaffold17762-abinit-gene-0.0, g74850, g41768, g55016, maker-scaffold11941-snap-gene-0.5, g38172, g9125, g4959, g54716, g57020, maker-scaffold12492-snap-gene-0.6, g24604, g37864, g9717, g77088, augustus_masked-scaffold03405-abinit-gene-0.3, g26500, g43928,
maker-scaffold11077-snap-gene-0.4, g12878, g15792, g31087, g33266, g46917, maker-scaffold08739-augustus-gene-0.11, g38425, augustus_masked-scaffold18601-abinit-gene-0.2, snap_masked-scaffold01584-abinit-gene-0.21, g27503, g25797, maker-scaffold03298-augustus-gene-0.21, g62773, g57759, g22309, augustus_masked-scaffold04045-abinit-gene-0.0, snap_masked-scaffold12384-abinit-gene-0.3, g35054, maker-scaffold01068-augustus-gene-0.34, g71179, augustus_masked-scaffold13668-abinit-gene-0.0, g9524, g657, g57311,
snap_masked-scaffold03649-abinit-gene-0.14, maker-scaffold00247-augustus-gene-1.19, g74420, maker-scaffold05473-augustus-gene-0.12, g45977, maker-scaffold00394-augustus-gene-1.26, maker-scaffold00323-snap-gene-0.52, g32624, g47375, g46346, maker-scaffold12814-snap-gene-0.6, g52971, g11851, g57582, g11692, snap_masked-scaffold01448-abinit-gene-0.11, augustus_masked-scaffold02858-abinit-gene-0.1, g46013, maker-scaffold00020-snap-gene-2.17, g4247, snap_masked-scaffold03350-abinit-gene-0.17, g13990, augustus_masked-scaffold01144-abinit-gene-0.13, g2915, snap_masked-scaffold02568-abinit-gene-0.25,
maker-scaffold02332-augustus-gene-0.30, g4241, g18782, maker-scaffold17812-snap-gene-0.6, g22, snap_masked-scaffold03283-abinit-gene-0.14, g5947, g45525, maker-scaffold00393-augustus-gene-1.10, snap_masked-scaffold07879-abinit-gene-0.6, g55278, maker-scaffold01088-augustus-gene-0.31, g10232, g33174, maker-scaffold01045-augustus-gene-0.31, maker-scaffold00952-augustus-gene-0.50, maker-scaffold02925-augustus-gene-0.16, g41743, g13003, g45067, g18952, g17841, g7420, maker-scaffold03293-augustus-gene-0.19, maker-scaffold13086-augustus-gene-0.7,
maker-scaffold05119-augustus-gene-0.15, g73716, g34531, augustus_masked-scaffold03007-abinit-gene-0.8, g10270, g69053, g13791, g69990, g7255, g35057, maker-scaffold01732-augustus-gene-0.25, maker-scaffold08829-snap-gene-0.9, g16621, maker-scaffold16081-augustus-gene-0.6, g69986, g73864, g26945, g15716, augustus_masked-scaffold04881-abinit-gene-0.0, g66278, maker-scaffold03445-augustus-gene-0.20, g3383, g63368, maker-scaffold09611-augustus-gene-0.5, g19947,
g13594, g63700, g43832, augustus_masked-scaffold01468-abinit-gene-0.5, g62788, g2819, g36718, g60391, g32562, g8937, maker-scaffold01019-snap-gene-0.37, g50911, g72119, g48221, g58207, g74955, maker-scaffold04058-snap-gene-0.24, g15264, g54429, g5503, augustus_masked-scaffold01161-abinit-gene-0.6, g45153, g28085, g13951, g55786,
g60345, g38082, g15750, g76184, g43026, maker-scaffold05971-augustus-gene-0.10, g10304, snap_masked-scaffold30279-abinit-gene-0.1, maker-scaffold02121-augustus-gene-0.22, maker-scaffold03731-augustus-gene-0.13, g34891, maker-scaffold14563-augustus-gene-0.4, g260, maker-scaffold01155-snap-gene-0.34, g46996, g32067, g29559, g13622, g58099, g3732, maker-scaffold03822-snap-gene-0.17, g5926, g19096, maker-scaffold01005-augustus-gene-0.37, maker-scaffold05041-snap-gene-0.17,
g22991, g19929, maker-scaffold07209-snap-gene-0.11, g1614, g58316, maker-scaffold26321-snap-gene-0.6, maker-scaffold06864-snap-gene-0.16, snap_masked-scaffold13820-abinit-gene-0.2, augustus_masked-scaffold08881-abinit-gene-0.7, augustus_masked-scaffold03697-abinit-gene-0.6, g14988, g54907, g2034, maker-scaffold00237-augustus-gene-0.33, g66335, g16881, maker-scaffold02268-snap-gene-0.23, g25270, g33037, maker-scaffold09377-snap-gene-0.8, g4478, g18355, g35745, g22753, g14340,
g20756, g39889, maker-scaffold10735-augustus-gene-0.8, g3213, g72499, g8375, maker-scaffold08254-augustus-gene-0.9, g24031, g35775, snap_masked-scaffold07271-abinit-gene-0.6, maker-scaffold00323-snap-gene-1.18, g37838, g42254, g27182, g62167, g23040, g75764, g58609, g17415, maker-scaffold09796-augustus-gene-0.6, maker-scaffold01897-snap-gene-0.21, g5199, augustus_masked-scaffold00167-abinit-gene-0.15, g67342, maker-scaffold03857-augustus-gene-0.23,
snap_masked-scaffold01240-abinit-gene-0.15, g19812, augustus_masked-scaffold04043-abinit-gene-0.2, maker-scaffold11676-snap-gene-0.6, g60489, g33508, g43716, g6710, snap_masked-scaffold07076-abinit-gene-0.7, g23220, maker-scaffold23789-snap-gene-0.3, g10604, maker-scaffold00638-snap-gene-0.29, augustus_masked-scaffold02098-abinit-gene-0.6, maker-scaffold28409-snap-gene-0.5, g53956, augustus_masked-scaffold31169-abinit-gene-0.0, g3280, g13099, g34969, maker-scaffold01373-snap-gene-0.38, g58092, g1628, augustus_masked-scaffold00295-abinit-gene-1.1, maker-scaffold02680-augustus-gene-0.34,
g65070, g49911, g18971, g5639, maker-scaffold03014-augustus-gene-0.21, snap_masked-scaffold12342-abinit-gene-0.7, maker-scaffold03084-snap-gene-0.19, maker-scaffold01330-snap-gene-0.39, augustus_masked-scaffold19923-abinit-gene-0.0, g15248, maker-scaffold03445-augustus-gene-0.18, g19449, g35554, g52770, g55155, maker-scaffold00198-augustus-gene-1.25, maker-scaffold02165-snap-gene-0.31, g18934, maker-scaffold00255-augustus-gene-1.13, g25335, g43291, maker-scaffold02149-snap-gene-0.33, g27726, maker-scaffold04893-snap-gene-0.14, g14254,
maker-scaffold03300-snap-gene-0.26, g25194, snap_masked-scaffold07608-abinit-gene-0.3, augustus_masked-scaffold01037-abinit-gene-0.3, g67483, g4143, maker-scaffold04987-augustus-gene-0.15, g39418, augustus_masked-scaffold09634-abinit-gene-0.0, g24367, maker-scaffold05309-snap-gene-0.19, augustus_masked-scaffold39278-abinit-gene-0.0, g32278, g68604, g58496, g78636, g74062, g49851, g35708, maker-scaffold00416-augustus-gene-0.26, maker-scaffold01103-snap-gene-0.33, maker-scaffold02129-augustus-gene-0.20, g26845, g21340, g46316,
augustus_masked-scaffold02790-abinit-gene-0.8, g35864, augustus_masked-scaffold06838-abinit-gene-0.3, g14987, g29803, g66678, g40503, g11717, augustus_masked-scaffold08907-abinit-gene-0.1, g17669, g25144, maker-scaffold01523-augustus-gene-0.18, g5375, g26423, g61973, augustus_masked-scaffold06114-abinit-gene-0.3, g13237, maker-scaffold05364-augustus-gene-0.7, g56362, augustus_masked-scaffold02048-abinit-gene-0.0, maker-scaffold00379-snap-gene-1.19, g18418, g49391, maker-scaffold13583-augustus-gene-0.7, g11823,
maker-scaffold02685-augustus-gene-0.24, maker-scaffold08594-snap-gene-0.10, g16560, g26381, g51916, g42306, g13288, g33234, g21818, g13040, g15520, g21956, g9480, g32824, g14207, g70496, g1398, augustus_masked-scaffold07539-abinit-gene-0.1, g27767, g59849, maker-scaffold05550-snap-gene-0.14, g32157, snap_masked-scaffold11992-abinit-gene-0.5, g53548, maker-scaffold00694-augustus-gene-0.57,
g52688, g43651, maker-scaffold08289-snap-gene-0.12, augustus_masked-scaffold00317-abinit-gene-0.0, maker-scaffold04558-augustus-gene-0.9, g26356, g38684, g18071, g12856, maker-scaffold00024-augustus-gene-1.49, maker-scaffold00581-augustus-gene-0.22, augustus_masked-scaffold06925-abinit-gene-0.2, maker-scaffold00935-augustus-gene-0.29, maker-scaffold11006-snap-gene-0.9, g29700, augustus_masked-scaffold13360-abinit-gene-0.4, maker-scaffold05957-augustus-gene-0.15, g33687, g35194, g43340, g7693, g70406, g39026, maker-scaffold02744-snap-gene-0.23, g31931,
augustus_masked-scaffold01785-abinit-gene-0.2, maker-scaffold06132-snap-gene-0.8, g31876, maker-scaffold09525-snap-gene-0.9, maker-scaffold01504-augustus-gene-0.46, g55419, maker-scaffold19876-augustus-gene-0.2, maker-scaffold01285-snap-gene-0.41, g57139, augustus_masked-scaffold26417-abinit-gene-0.1, g39302, augustus_masked-scaffold03445-abinit-gene-0.8, augustus_masked-scaffold12336-abinit-gene-0.1, g18176, g18367, augustus_masked-scaffold16257-abinit-gene-0.0, g54148, g54802, maker-scaffold10520-augustus-gene-0.3, g69570, g66834, maker-scaffold29733-augustus-gene-0.2, g42738, maker-scaffold03424-augustus-gene-0.26, g17807,
g20542, g10196, g57202, g44641, g63133, g47164, g41352, g22100, g33263, g15626, maker-scaffold06544-augustus-gene-0.15, maker-scaffold15947-snap-gene-0.5, g49235, maker-scaffold08468-augustus-gene-0.14, maker-scaffold05694-augustus-gene-0.18, g26861, g32163, maker-scaffold11787-augustus-gene-0.5, g2397, snap_masked-scaffold11371-abinit-gene-0.6, g68547, g54138, g40707, g38553, g53860,
g1969, g39431, g37653, g19438, g15449, g3587, maker-scaffold05455-augustus-gene-0.8, g16344, g43854, g6679, g4318, maker-scaffold03418-snap-gene-0.27, g37301, snap_masked-scaffold07897-abinit-gene-0.6, g57358, maker-scaffold01531-augustus-gene-0.30, maker-scaffold04518-snap-gene-0.12, g57068, g13043, maker-scaffold03998-snap-gene-0.16, maker-scaffold00214-augustus-gene-1.25, augustus_masked-scaffold03900-abinit-gene-0.3, g36046, snap_masked-scaffold10158-abinit-gene-0.11, augustus_masked-scaffold01205-abinit-gene-0.0,
maker-scaffold22377-snap-gene-0.3, g2482, g26905, maker-scaffold04924-augustus-gene-0.14, g4097, g34601, maker-scaffold06500-snap-gene-0.15, g25021, g51484, augustus_masked-scaffold06172-abinit-gene-0.1, g60766, g14282, maker-scaffold10626-augustus-gene-0.2, g4742, snap_masked-scaffold03776-abinit-gene-0.13, g8096, maker-scaffold05193-snap-gene-0.25, g10761, augustus_masked-scaffold01605-abinit-gene-0.8, g46054, maker-scaffold00637-augustus-gene-0.46, g35406, g31062, g58676, g37013,
g58540, g20794, g36459, augustus_masked-scaffold03102-abinit-gene-0.0, g76705, maker-scaffold01451-snap-gene-0.31, g38516, g42055, g55928, g19919, g5921, g8223, g14054, g20892, g20876, maker-scaffold02885-snap-gene-0.19, augustus_masked-scaffold17338-abinit-gene-0.0, g3190, g61092, g32617, g30975, g7170, g51594, g61704, g52136,
g31641, maker-scaffold01517-augustus-gene-0.25, maker-scaffold15613-snap-gene-0.6, maker-scaffold04982-augustus-gene-0.16, maker-scaffold25212-snap-gene-0.4, g58725, g35513, g67744, g21729, maker-scaffold33548-augustus-gene-0.1, maker-scaffold03162-augustus-gene-0.22, g17322, maker-scaffold10675-augustus-gene-0.6, g19944, maker-scaffold11883-augustus-gene-0.10, augustus_masked-scaffold13951-abinit-gene-0.0, g24875, maker-scaffold04373-augustus-gene-0.14, maker-scaffold05658-snap-gene-0.13, g1037, maker-scaffold14873-snap-gene-0.5, maker-scaffold03025-augustus-gene-0.16, g51183, g25091, g9805,
augustus_masked-scaffold06327-abinit-gene-0.0, g11261, g7150, maker-scaffold01231-augustus-gene-0.22, maker-scaffold04207-snap-gene-0.23, g64801, augustus_masked-scaffold06730-abinit-gene-0.1, g3742, g53951, g3349, maker-scaffold01761-augustus-gene-0.25, g31086, maker-scaffold20130-snap-gene-0.5, maker-scaffold04595-augustus-gene-0.20, maker-scaffold02845-snap-gene-0.34, g74601, g22242, g27505, g46003, augustus_masked-scaffold00338-abinit-gene-0.12, g16772, g41034, snap_masked-scaffold12617-abinit-gene-0.3, g51672, g33027,
g71804, augustus_masked-scaffold01900-abinit-gene-0.8, g2050, g66859, g55943, g15643, g72567, g73377, augustus_masked-scaffold08905-abinit-gene-0.0, maker-scaffold02044-snap-gene-0.35, g26576, g76065, g4698, g41084, maker-scaffold01430-augustus-gene-0.41, g39354, maker-scaffold00372-augustus-gene-0.36, g58023, g64193, g69447, maker-scaffold12087-augustus-gene-0.4, g41345, g28891, g57894, g26327,
g21208, g16597, g24194, maker-scaffold03826-snap-gene-0.29, g30389, g56068, augustus_masked-scaffold13566-abinit-gene-0.1, g23516, g30987, g69341, g50956, g7374, g11797, g18765, maker-scaffold04875-augustus-gene-0.15, g11746, g27323, g9810, g15410, g37347, g10505, g74038, g67462, g46588, augustus_masked-scaffold01250-abinit-gene-0.7,
snap_masked-scaffold14533-abinit-gene-0.1, g50228, g24292, g52428, maker-scaffold00251-snap-gene-1.27, augustus_masked-scaffold00873-abinit-gene-0.1, g3174, g43017, g63830, maker-scaffold19597-snap-gene-0.4, snap_masked-scaffold04866-abinit-gene-0.3, g41238, maker-scaffold00386-augustus-gene-1.13, g9448, g18925, augustus_masked-scaffold01909-abinit-gene-0.10, g60003, g54445, g47676, augustus_masked-scaffold12198-abinit-gene-0.0, g29042, augustus_masked-scaffold09832-abinit-gene-0.1, augustus_masked-scaffold07503-abinit-gene-0.2, maker-scaffold06068-snap-gene-0.12, maker-scaffold02288-snap-gene-0.35,
g49419, g66749, g74482, maker-scaffold00159-snap-gene-1.22, maker-scaffold06051-augustus-gene-0.14, g1104, augustus_masked-scaffold03795-abinit-gene-0.3, maker-scaffold01972-augustus-gene-0.27, g8208, maker-scaffold03205-snap-gene-0.27, augustus_masked-scaffold04587-abinit-gene-0.0, g64813, g17519, g2879, augustus_masked-scaffold06405-abinit-gene-0.1, g74593, maker-scaffold01129-augustus-gene-0.37, augustus_masked-scaffold10377-abinit-gene-0.2, maker-scaffold07484-snap-gene-0.11, maker-scaffold02180-augustus-gene-0.15, augustus_masked-scaffold09384-abinit-gene-0.0, g65208, g41862, g63060, g18050,
g53317, g35984, g21417, augustus_masked-scaffold07720-abinit-gene-0.0, g61607, g46525, maker-scaffold02819-snap-gene-0.30, g71879, g48163, augustus_masked-scaffold07309-abinit-gene-0.0, maker-scaffold02783-snap-gene-0.30, g71927, g77582, g31417, maker-scaffold03752-augustus-gene-0.18, augustus_masked-scaffold03274-abinit-gene-0.10, g63, g6952, maker-scaffold00610-snap-gene-0.41, g1545, g61682, g65210, g35653, g18283, g44080,
augustus_masked-scaffold00675-abinit-gene-0.0, g34313, g24096, maker-scaffold01705-snap-gene-0.24, g16234, g28752, g5936, augustus_masked-scaffold06225-abinit-gene-0.4, g40942, g27330, maker-scaffold13129-snap-gene-0.4, g45171, maker-scaffold00770-snap-gene-0.47, g38808, snap_masked-scaffold10138-abinit-gene-0.5, g51719, g68031, g42762, maker-scaffold00112-augustus-gene-1.38, maker-scaffold14585-snap-gene-0.4, g30745, g38947, maker-scaffold00249-snap-gene-1.20, g25416, maker-scaffold03182-snap-gene-0.15,
g75510, g60142, maker-scaffold09275-augustus-gene-0.12, g15132, augustus_masked-scaffold09551-abinit-gene-0.1, g13119, g56822, augustus_masked-scaffold02717-abinit-gene-0.4, g51292, g63919, maker-scaffold03393-snap-gene-0.24, g3267, g40907, augustus_masked-scaffold11955-abinit-gene-0.3, g45231, augustus_masked-scaffold17364-abinit-gene-0.1, augustus_masked-scaffold06107-abinit-gene-0.1, maker-scaffold20232-augustus-gene-0.3, maker-scaffold06107-augustus-gene-0.13, g14057, g15646, g57685, g66653, maker-scaffold12693-snap-gene-0.7, g639,
g28866, g9445, augustus_masked-scaffold00897-abinit-gene-0.2, augustus_masked-scaffold00932-abinit-gene-0.15, g19902, maker-scaffold01412-snap-gene-0.13, g53228, maker-scaffold02517-augustus-gene-0.18, maker-scaffold00108-snap-gene-0.30, g39955, g16675, g13326, g23942, g8950, augustus_masked-scaffold03480-abinit-gene-0.1, g52840, g41055, g63942, g61684, g13023, maker-scaffold01951-augustus-gene-0.34, maker-scaffold01989-snap-gene-0.25, maker-scaffold04026-snap-gene-0.15, maker-scaffold02540-snap-gene-0.25, g32013,
g59154, g62477, maker-scaffold02135-augustus-gene-0.31, g67149, g22187, augustus_masked-scaffold02636-abinit-gene-0.17, g53144, g45016, maker-scaffold04032-augustus-gene-0.16, g5878, maker-scaffold01354-snap-gene-0.43, g32443, g6489, g66855, maker-scaffold02052-snap-gene-0.27, g34979, g53172, g40816, maker-scaffold01978-snap-gene-0.26, augustus_masked-scaffold02228-abinit-gene-0.11, g68932, g20076, g21089, augustus_masked-scaffold01161-abinit-gene-0.4, g29583,
g49191, maker-scaffold00970-augustus-gene-0.41, g8963, augustus_masked-scaffold00026-abinit-gene-1.2, maker-scaffold03025-augustus-gene-0.15, g30185, maker-scaffold06011-snap-gene-0.14, g44407, g9321, g79342, g571, maker-scaffold27809-augustus-gene-0.3, g7124, maker-scaffold03029-augustus-gene-0.30, g6784, g62207, maker-scaffold02881-augustus-gene-0.25, g26680, g76244, g62225, g3262, g57816, snap_masked-scaffold11332-abinit-gene-0.8, g54067, maker-scaffold00407-snap-gene-1.26,
g15712, g48641, g45869, g60566, g32660, g14458, g21486, g33665, snap_masked-scaffold00927-abinit-gene-0.43, g35228, snap_masked-scaffold01403-abinit-gene-0.11, g63678, maker-scaffold13245-snap-gene-0.8, g45536, g68503, g14995, g25550, maker-scaffold03703-augustus-gene-0.17, g14257, maker-scaffold19045-snap-gene-0.5, g45131, g38132, g17265, augustus_masked-scaffold12006-abinit-gene-0.1, maker-scaffold00436-snap-gene-1.11,
g27178, g16335, maker-scaffold25617-snap-gene-0.4, g6659, maker-scaffold03649-snap-gene-0.24, g2234, g825, g34627, g4723, augustus_masked-scaffold13344-abinit-gene-0.1, g33003, g26793, g50454, maker-scaffold12001-augustus-gene-0.18, g30592, g24326, g3199, g14551, g22011, augustus_masked-scaffold11375-abinit-gene-0.0, g44711, augustus_masked-scaffold03728-abinit-gene-0.4, maker-scaffold11948-augustus-gene-0.6, g52155, snap_masked-scaffold00820-abinit-gene-0.17,
g36268, g41767, g28015, g24302, g51184, g33000, maker-scaffold03634-snap-gene-0.20, g8489, maker-scaffold11743-snap-gene-0.14, g64560, g29164, maker-scaffold01579-augustus-gene-0.29, g3935, maker-scaffold00525-snap-gene-0.37, g59338, augustus_masked-scaffold10090-abinit-gene-0.1, maker-scaffold15914-snap-gene-0.9, augustus_masked-scaffold03914-abinit-gene-0.5, snap_masked-scaffold08852-abinit-gene-0.4, g2053, g10643, g25208, maker-scaffold03291-augustus-gene-0.16, augustus_masked-scaffold02657-abinit-gene-0.6, g14696,
g7462, g38780, g41595, maker-scaffold18402-augustus-gene-0.6, augustus_masked-scaffold15708-abinit-gene-0.0, g13906, g46067, maker-scaffold01169-snap-gene-0.36, maker-scaffold00834-snap-gene-0.40, maker-scaffold14797-snap-gene-0.6, g47362, augustus_masked-scaffold06054-abinit-gene-0.0, g44685, g58164, maker-scaffold21923-augustus-gene-0.2, augustus_masked-scaffold06642-abinit-gene-0.3, augustus_masked-scaffold07585-abinit-gene-0.0, g31022, g7471, snap_masked-scaffold09712-abinit-gene-0.4, g7375, augustus_masked-scaffold02830-abinit-gene-0.1, augustus_masked-scaffold04830-abinit-gene-0.4, g53720, g10580,
maker-scaffold00077-snap-gene-1.32, g46441, maker-scaffold16190-augustus-gene-0.5, augustus_masked-scaffold02887-abinit-gene-0.5, g10641, g5431, g30905, augustus_masked-scaffold02498-abinit-gene-0.2, g53034, g26255, g40589, snap_masked-scaffold10683-abinit-gene-0.4, g51778, g18639, g79243, maker-scaffold06879-augustus-gene-0.5, g25307, augustus_masked-scaffold01186-abinit-gene-0.9, g9192, maker-scaffold06056-snap-gene-0.21, g29220, augustus_masked-scaffold06700-abinit-gene-0.2, maker-scaffold00833-snap-gene-0.48, g38645, g714
